Organism: Brevibacterium aurantiacum. Proteins placed by automatic annotation (unreviewed entries).

Sub-pathway: 5-oxo-4,5-dihydro-2-furylacetate from catechol
Step 3 of 3: muconolactone Delta-isomerase (EC 5.3.3.4). Genes: BAUR9175_02417 (A0A1D7W0A6), FO013_09450 (A0A556CHW0)
  (S)-muconolactone = (4,5-dihydro-5-oxofuran-2-yl)-acetate [RHEA:12348]

Pathway: beta-ketoadipate pathway (aromatic compound metabolism) in Brevibacterium aurantiacum.
